Organism: Alterirhizorhabdus solaris. Proteins placed by automatic annotation (unreviewed entries).

Member: glycine hydroxymethyltransferase (EC 2.1.2.1); D-alanine 2-hydroxymethyltransferase (EC 2.1.2.7). Genes: glyA (FOY91_14370, A0A558QZJ8)
  (6R)-5,10-methylene-5,6,7,8-tetrahydrofolate + glycine + H2O = (6S)-5,6,7,8-tetrahydrofolate + L-serine [RHEA:15481]
  (6R)-5,10-methylene-5,6,7,8-tetrahydrofolate + D-alanine + H2O = 2-methylserine + (6S)-5,6,7,8-tetrahydrofolate [RHEA:10064]
Member: methylenetetrahydrofolate reductase (NADH) (EC 1.5.1.54); methylenetetrahydrofolate reductase [NAD(P)H] (EC 1.5.1.20). Genes: metF (FOY91_17340, A0A558QVV0)
  (6S)-5-methyl-5,6,7,8-tetrahydrofolate + NAD(+) = (6R)-5,10-methylene-5,6,7,8-tetrahydrofolate + NADH + H(+) [RHEA:19821]
Member: methylenetetrahydrofolate dehydrogenase (NADP(+)) (EC 1.5.1.5); methenyltetrahydrofolate cyclohydrolase (EC 3.5.4.9). Genes: folD (FOY91_13895, A0A558QZX0)
  (6R)-5,10-methylene-5,6,7,8-tetrahydrofolate + NADP(+) = (6R)-5,10-methenyltetrahydrofolate + NADPH [RHEA:22812]
  (6R)-5,10-methenyltetrahydrofolate + H2O = (6R)-10-formyltetrahydrofolate + H(+) [RHEA:23700]

Pathway: tetrahydrofolate interconversion (one-carbon metabolism) in Alterirhizorhabdus solaris.
